Ubiquinone and other terpenoid-quinone biosynthesis - Mongoliitalea daihaiensis
KEGG pathway mda00130
Organism: Mongoliitalea daihaiensis (Prokaryotes > Bacteria > Bacteroidota > Mongoliitalea)
Genes are placed on KEGG's reference pathway by orthology. The organism may not use every step.
Class: Metabolism > Metabolism of cofactors and vitamins

[Menaquinone biosynthesis, chorismate (+ polyprenyl-PP) => menaquinol (module M00116, partly present)]
1. Chorismate <=> Isochorismate (R01717, EC 5.4.4.2). Catalysed by isochorismate synthase: IPZ59_10255.
2. Isochorismate => 2-Succinyl-5-enolpyruvyl-6-hydroxy-3-cyclohexene-1-carboxylate. Isochorismate + 2-Oxoglutarate <=> 2-Succinyl-5-enolpyruvyl-6-hydroxy-3-cyclohexene-1-carboxylate + CO2 (R08165, EC 2.2.1.9). Catalysed by 2-succinyl-5-enolpyruvyl-6-hydroxy-3-cyclohexene-1-carboxylate synthase: menD (IPZ59_10250).
3. 2-Succinyl-5-enolpyruvyl-6-hydroxy-3-cyclohexene-1-carboxylate => (1R,6R)-6-Hydroxy-2-succinylcyclohexa-2,4-diene-1-carboxylate. Reaction R08166. No gene is listed for this step.
4. (1R,6R)-6-Hydroxy-2-succinylcyclohexa-2,4-diene-1-carboxylate => 2-Succinylbenzoate. 2-Succinylbenzoate + H2O <=> (1R,6R)-6-Hydroxy-2-succinylcyclohexa-2,4-diene-1-carboxylate (R04031, EC 4.2.1.113). Catalysed by o-succinylbenzoate synthase: IPZ59_14710.
5. 2-Succinylbenzoate => 2-Succinylbenzoyl-CoA. ATP + 2-Succinylbenzoate + CoA <=> AMP + Diphosphate + 2-Succinylbenzoyl-CoA (R04030, EC 6.2.1.26). Catalysed by o-succinylbenzoate---CoA ligase: IPZ59_17545.
6. 2-Succinylbenzoyl-CoA <=> 1,4-Dihydroxy-2-naphthoyl-CoA. 2-Succinylbenzoyl-CoA <=> 1,4-Dihydroxy-2-naphthoyl-CoA + H2O (R07263, EC 4.1.3.36). Catalysed by naphthoate synthase: IPZ59_17540.
7. 1,4-Dihydroxy-2-naphthoyl-CoA => 1,4-Dihydroxy-2-naphthoate. 1,4-Dihydroxy-2-naphthoyl-CoA + H2O <=> 1,4-Dihydroxy-2-naphthoate + CoA (R07262, EC 3.1.2.28). Catalysed by 1,4-dihydroxy-2-naphthoyl-CoA hydrolase: IPZ59_10260.
8. 1,4-Dihydroxy-2-naphthoate + all-trans-Polyprenyl diphosphate => Demethylmenaquinol. all-trans-Polyprenyl diphosphate + 1,4-Dihydroxy-2-naphthoate <=> Demethylmenaquinol + Diphosphate + CO2 (R10757, EC 2.5.1.74). Catalysed by 1,4-dihydroxy-2-naphthoate polyprenyltransferase: IPZ59_11465.
9. Demethylmenaquinol => Menaquinol. Demethylmenaquinol + S-Adenosyl-L-methionine <=> Menaquinol + S-Adenosyl-L-homocysteine (R09736, EC 2.1.1.163). Catalysed by demethylmenaquinone methyltransferase / 2-methoxy-6-polyprenyl-1,4-benzoquinol methylase: ubiE (IPZ59_08790).

[Further reactions]
2-Methoxy-6-all-trans-polyprenyl-1,4-benzoquinol => 5-Methoxy-2-methyl-3-(all-trans-polyprenyl)benzene-1,4-diol. S-Adenosyl-L-methionine + 2-Methoxy-6-all-trans-polyprenyl-1,4-benzoquinol <=> S-Adenosyl-L-homocysteine + 5-Methoxy-2-methyl-3-(all-trans-polyprenyl)benzene-1,4-diol (R09737, EC 2.1.1.201). Catalysed by demethylmenaquinone methyltransferase / 2-methoxy-6-polyprenyl-1,4-benzoquinol methylase: ubiE.
Phylloquinone => Phylloquinol. Phylloquinone + NADH + H+ <=> Phylloquinol + NAD+ (R03816, EC 1.6.5.2). Catalysed by NAD(P)H dehydrogenase (quinone): IPZ59_12470.
Menaquinone => Menaquinol. Menaquinone + H+ + NADH <=> Menaquinol + NAD+ (R02964, EC 1.6.5.2). Catalysed by NAD(P)H dehydrogenase (quinone): IPZ59_12470.
3-(4-Hydroxyphenyl)pyruvate => Homogentisate. 3-(4-Hydroxyphenyl)pyruvate + Oxygen <=> Homogentisate + CO2 (R02521, EC 1.13.11.27). Catalysed by 4-hydroxyphenylpyruvate dioxygenase: hppD (IPZ59_14070).
2-Polyprenyl-6-methoxy-1,4-benzoquinone + S-Adenosyl-L-methionine <=> 2-Polyprenyl-3-methyl-6-methoxy-1,4-benzoquinone + S-Adenosyl-L-homocysteine (R08774). Catalysed by demethylmenaquinone methyltransferase / 2-methoxy-6-polyprenyl-1,4-benzoquinol methylase: ubiE.
